Lipoprotein biosynthesis (diacylglyceryl transfer) in Chlorobaculum parvum NCIB 8327

Class: Protein modification. Proteins placed by automatic annotation (unreviewed entries).

Member: phosphatidylglycerol--prolipoprotein diacylglyceryl transferase (EC 2.5.1.145). Genes: lgt (Cpar_1007, B3QNB2)
  L-cysteinyl-[prolipoprotein] + a 1,2-diacyl-sn-glycero-3-phospho-(1'-sn-glycerol) = an S-1,2-diacyl-sn-glyceryl-L-cysteinyl-[prolipoprotein] + sn-glycerol 1-phosphate + H(+) [RHEA:56712]
